MapMan bin: RNA processing > RNA modification > tRNA methylation > tRNA guanosine-methyltransferase (TRM1)
Species: Trochodendron aralioides
Database: MapMan bin assignment (PLAZA 5.0)
Identifier: 16.5.7.6
Parent bin: RNA processing > RNA modification > tRNA methylation

Genes assigned to this bin (2):
- TAR629G1978
- TAR371G0699
